Protein biosynthesis > ribosome biogenesis > small ribosomal subunit (SSU) > SSU proteome > component RPS30
Calamus simplicifolius, MapMan bin assignment (PLAZA 5.0)

Identifier: 17.1.3.1.32
Parent bin: Protein biosynthesis > ribosome biogenesis > small ribosomal subunit (SSU) > SSU proteome

Genes assigned to this bin (3):
- CALSI_Maker00000244
- CALSI_Maker00007329
- CALSI_Maker00040742
